Organism: Beauveria brongniartii RCEF 3172. Proteins placed by automatic annotation (unreviewed entries).

Other members. Genes: BBO_07234 (A0A166ZTI6)

Pathway: glycerol degradation via glycerol kinase pathway (polyol metabolism) in Beauveria brongniartii RCEF 3172.
